EMBL GEMs Rufibacter ruber CCM 8646: Oxidative Phosphorylation
Organism: Rufibacter ruber CCM 8646
14 reactions and 24 genes.
The model file names no subsystems; reactions are grouped by the subsystem or pathway that their identifiers have in BiGG, VMH, KEGG or MetaCyc, so a group may be only a fragment of its pathway.

- ATP [cytosol] + H2O [cytosol] + Calcium [extracellular space] → ADP [cytosol] + Calcium [cytosol] + H+ [cytosol] + Phosphate [cytosol]. Calcium transport via ABC system (EC 3.6.3.8), encoded by WP_066835631.1 or WP_066839533.1.
- Ubiquinone-8 [cytosol] + D-Glucose [periplasm] + H2O [periplasm] → Ubiquinol-8 [cytosol] + D-Gluconate [periplasm] + H+ [periplasm]. Glucose dehydrogenase (ubiquinone-8 as acceptor) (periplasm), encoded by WP_066833798.1 or WP_066836031.1.
- L-Lactate + Ubiquinone-8 → Pyruvate + Ubiquinol-8 in the cytosol. L-Lactate dehydrogenase (ubiquinone) (EC 1.1.2.3), encoded by WP_066830190.1 and WP_066834104.1 and WP_066836647.1.
- H2O + Pyruvate + Ubiquinone-8 → Acetate + CO2 + Ubiquinol-8 in the cytosol. Pyruvate oxidase, encoded by WP_066833692.1.
- L-Lactate + Menaquinone 8 → Menaquinol 8 + Pyruvate in the cytosol. L-Lactate dehydrogenase (menaquinone) (EC 1.1.2.3), encoded by WP_066830190.1 and WP_066834104.1 and WP_066836647.1.
- H+ + Menaquinone 8 + NADH → Menaquinol 8 + NAD+ in the cytosol. NADH dehydrogenase (menaquinone-8 & 0 protons), encoded by WP_066834669.1.
- H+ + NADH + Ubiquinone-8 → NAD+ + Ubiquinol-8 in the cytosol. NADH dehydrogenase (ubiquinone-8 ), encoded by WP_066834669.1.
- 2-Demethylmenaquinone 8 + H+ + NADH → 2-Demethylmenaquinol 8 + NAD+ in the cytosol. NADH dehydrogenase (demethylmenaquinone-8 & 0 protons), encoded by WP_066834669.1.
- H+ + NADPH + Ubiquinone-8 → NADP+ + Ubiquinol-8 in the cytosol. NADPH Quinone Reductase (Ubiquinone-8), encoded by WP_082893777.1.
- NAD+ + NADPH → NADH + NADP+ in the cytosol. NAD transhydrogenase (EC 1.6.1.3), encoded by (WP_066829302.1 and WP_066829308.1) or (WP_066829302.1 and WP_066829305.1 and WP_066829308.1).
- H+ + NADPH + Ubiquinone → NADP+ + Ubiquinol in the cytosol. QRr, encoded by WP_066838233.1.
- NADH [cytosol] + NADP+ [cytosol] + 2 H+ [extracellular space] → 2 H+ [cytosol] + NAD+ [cytosol] + NADPH [cytosol]. NAD(P) transhydrogenase (EC 1.6.1.1), encoded by WP_066829302.1 and WP_066829308.1.
- NADH [cytosol] + NADP+ [cytosol] + 2 H+ [periplasm] → 2 H+ [cytosol] + NAD+ [cytosol] + NADPH [cytosol]. NAD(P) transhydrogenase (periplasm) (EC 1.6.1.1), encoded by WP_066829302.1 and WP_066829308.1.
- H+ + NADPH + Oxidized thioredoxin → NADP+ + Reduced thioredoxin in the cytosol. Thioredoxin reductase (NADPH) (EC 1.8.1.9), encoded by WP_066830278.1 or WP_066830354.1 or WP_066834182.1 or WP_066835041.1 or WP_066835839.1 or WP_066837542.1 or (WP_062542637.1 and WP_066835839.1) or (WP_066832846.1 and WP_066835839.1) or (WP_066835839.1 and WP_066838759.1) or (WP_066835839.1 and WP_082893828.1).

Genes: WP_066835631.1, WP_066839533.1, WP_066833798.1, WP_066836031.1, WP_066830190.1, WP_066834104.1, WP_066836647.1, WP_066834669.1, WP_082893777.1, WP_066829302.1, WP_066829308.1, WP_066829305.1, WP_066833692.1, WP_066838233.1, WP_066830278.1, WP_066830354.1, WP_066834182.1, WP_066835041.1, WP_066835839.1, WP_066837542.1, WP_062542637.1, WP_066832846.1, WP_066838759.1, WP_082893828.1